EMBL GEMs Pedobacter oryzae DSM 19973: Cofactor and Prosthetic Group Biosynthesis
Organism: Pedobacter oryzae DSM 19973
102 reactions and 84 genes.
The model file names no subsystems; reactions are grouped by the subsystem or pathway that their identifiers have in BiGG, VMH, KEGG or MetaCyc, so a group may be only a fragment of its pathway.

- Chorismate + L-Glutamine => 4-amino-4-deoxychorismate + L-Glutamate in the cytosol. 4-amino-4-deoxychorismate synthase (EC 2.6.1.85), encoded by WP_026897611.1 and WP_051189713.1.
- 4-amino-4-deoxychorismate => 4-Aminobenzoate + H+ + Pyruvate in the cytosol. 4-aminobenzoate synthase (EC 4.1.3.38), encoded by WP_026898287.1 or WP_026898675.1.
- 4-Aminobenzoate + 6-hydroxymethyl-dihydropterin pyrophosphate => Dihydropteroate + Diphosphate in the cytosol. Dihydropteroate synthase (EC 2.5.1.15), encoded by WP_026896886.1.
- ATP + Dihydropteroate + L-Glutamate => ADP + 7,8-Dihydrofolate + H+ + Phosphate in the cytosol. Dihydrofolate synthase (EC 6.3.2.17), encoded by WP_026898639.1.
- 7,8-Dihydrofolate + H+ + NADPH <=> NADP+ + 5,6,7,8-Tetrahydrofolate in the cytosol. Dihydrofolate reductase (EC 1.5.1.3), encoded by WP_026897981.1.
- Glyceraldehyde 3-phosphate + H+ + Pyruvate => CO2 + 1-deoxy-D-xylulose 5-phosphate in the cytosol. 1-deoxy-D-xylulose 5-phosphate synthase (EC 2.2.1.7), encoded by WP_026897763.1.
- 1-deoxy-D-xylulose 5-phosphate + H+ + NADPH => 2-C-methyl-D-erythritol 4-phosphate + NADP+ in the cytosol. 1-deoxy-D-xylulose reductoisomerase (EC 1.1.1.267), encoded by WP_036679592.1.
- 2-C-methyl-D-erythritol 4-phosphate + CTP + H+ => 4-(cytidine 5'-diphospho)-2-C-methyl-D-erythritol + Diphosphate in the cytosol. 2-C-methyl-D-erythritol 4-phosphate cytidylyltransferase (EC 2.7.7.60), encoded by WP_026898512.1.
- 4-(cytidine 5'-diphospho)-2-C-methyl-D-erythritol + ATP => 2-phospho-4-(cytidine 5'-diphospho)-2-C-methyl-D-erythritol + ADP + H+ in the cytosol. 4-(cytidine 5'-diphospho)-2-C-methyl-D-erythritol kinase (EC 2.7.1.148), encoded by WP_026897983.1.
- 2-phospho-4-(cytidine 5'-diphospho)-2-C-methyl-D-erythritol => 2-C-methyl-D-erythritol 2,4-cyclodiphosphate + CMP in the cytosol. 2-C-methyl-D-erythritol 2,4-cyclodiphosphate synthase (EC 4.6.1.12), encoded by WP_026897697.1.
- 1-deoxy-D-xylulose 5-phosphate + NAD+ + O-Phospho-4-hydroxy-L-threonine => CO2 + H+ + 2 H2O + NADH + Pyridoxine 5'-phosphate + Phosphate in the cytosol. Pyridoxine 5'-phosphate synthase, encoded by WP_026896999.1 or (WP_026896893.1 and WP_026896999.1).
- O2 + Pyridoxine 5'-phosphate => Hydrogen peroxide + Pyridoxal 5'-phosphate in the cytosol. Pyridoxine 5'-phosphate oxidase (EC 1.4.3.5), encoded by WP_026898133.1.
- D-Alanine + Pyridoxal 5'-phosphate => Pyridoxamine 5'-phosphate + Pyruvate in the cytosol. D-alanine transaminase, encoded by WP_026897765.1.
- H2O + Pyridoxamine 5'-phosphate => Phosphate + Pyridoxamine in the cytosol. Hypothetical enyme (EC 3.1.3.74), no gene assigned.
- H2O + O2 + Pyridoxamine 5'-phosphate => Hydrogen peroxide + Ammonium + Pyridoxal 5'-phosphate in the cytosol. Pyridoxamine 5'-phosphate oxidase (EC 1.4.3.5), encoded by WP_026898133.1.
- L-Alanine + Pyridoxal 5'-phosphate => Pyridoxamine 5'-phosphate + Pyruvate in the cytosol. Alanine transaminase, encoded by WP_026897765.1.
- ATP + L-Glutamate + TRNA (Glu) => AMP + L-Glutamyl-tRNA(Glu) + Diphosphate in the cytosol. Glutamyl-tRNA synthetase (EC 6.1.1.24), encoded by WP_026897548.1.
- L-Glutamyl-tRNA(Glu) + H+ + NADPH => L-Glutamate 1-semialdehyde + NADP+ + TRNA (Glu) in the cytosol. Glutamyl-tRNA reductase (EC 1.2.1.70), encoded by WP_026898874.1.
- L-Glutamate 1-semialdehyde <=> 5-Amino-4-oxopentanoate in the cytosol. Glutamate-1-semialdehyde aminotransferase (EC 5.4.3.8), encoded by WP_051189746.1.
- 2 5-Amino-4-oxopentanoate => H+ + 2 H2O + Porphobilinogen in the cytosol. Porphobilinogen synthase (EC 4.2.1.24), encoded by WP_026898872.1.
- H2O + 4 Porphobilinogen => Hydroxymethylbilane + 4 Ammonium in the cytosol. Hydroxymethylbilane synthase (EC 4.3.1.8), encoded by WP_026898873.1.
- Hydroxymethylbilane => H2O + Uroporphyrinogen III in the cytosol. Uroporphyrinogen-III synthase (EC 4.2.1.75), encoded by WP_026898900.1.
- 2 S-Adenosyl-L-methionine + Uroporphyrinogen III => 2 S-Adenosyl-L-homocysteine + Dihydrosirohydrochlorin + H+ in the cytosol. Uroporphyrinogen methyltransferase (EC 2.1.1.107), encoded by WP_026898899.1 or WP_026898900.1.
- Dihydrosirohydrochlorin + NAD+ => H+ + NADH + Sirohydrochlorin in the cytosol. Sirohydrochlorin dehydrogenase (NAD) (EC 1.3.1.76), encoded by WP_026898899.1 or WP_026898900.1.
- Fe2+ + Sirohydrochlorin => 3 H+ + Siroheme in the cytosol. Sirohydrochlorin ferrochelatase (EC 4.99.1.4), encoded by WP_026898899.1 or WP_026898900.1.
- 4 H+ + Uroporphyrinogen III => 4 CO2 + Coproporphyrinogen III in the cytosol. Uroporphyrinogen decarboxylase (uroporphyrinogen III) (EC 4.1.1.37), encoded by WP_026898868.1.
- Coproporphyrinogen III + 2 H+ + O2 => 2 CO2 + 2 H2O + Protoporphyrinogen IX in the cytosol. Coproporphyrinogen oxidase (O2 required) (EC 1.3.3.3), encoded by WP_026897044.1 or WP_026898374.1.
- 1.5 O2 + Protoporphyrinogen IX => 3 H2O + Protoporphyrin in the cytosol. Protoporphyrinogen oxidase (aerobic) (EC 1.3.3.4), encoded by WP_026898867.1 or WP_036678818.1.
- Fe2+ + Protoporphyrin => 2 H+ + Protoheme in the cytosol. Ferrochelatase (EC 4.99.1.1), encoded by WP_026896843.1.
- 2 S-Adenosyl-L-methionine + Coproporphyrinogen III => 2 CO2 + 2 5'-Deoxyadenosine + 2 L-Methionine + Protoporphyrinogen IX in the cytosol. Oxygen Independent coproporphyrinogen-III oxidase (EC 1.3.99.22), encoded by WP_026898166.1.
- 5'-Deoxyadenosine + H2O => 5'-deoxyribose + Adenine in the cytosol. 5'-deoxyadenosine nuclosidase, no gene assigned.
- L-Glutamate + 2-Oxo-3-hydroxy-4-phosphobutanoate <=> 2-Oxoglutarate + O-Phospho-4-hydroxy-L-threonine in the cytosol. O-Phospho-4-hydroxy-L-threonine:2-oxoglutarate aminotransferase (EC 2.6.1.52), encoded by WP_026898296.1.
- H2O + O-Phospho-4-hydroxy-L-threonine => 4-Hydroxy-L-threonine + Phosphate in the cytosol. 4-Hydroxy-L-threonine synthase (EC 4.2.3.1), encoded by WP_026896969.1.
- 4-Hydroxy-L-threonine + ATP => ADP + H+ + O-Phospho-4-hydroxy-L-threonine in the cytosol. 4-Hydroxy-L-threonine kinase (EC 2.7.1), no gene assigned.
- L-Aspartate + H+ => Beta-Alanine + CO2 in the cytosol. Aspartate 1-decarboxylase (EC 4.1.1.15), encoded by WP_026897279.1.
- Beta-Alanine + ATP + (R)-Pantoate => AMP + H+ + (R)-Pantothenate + Diphosphate in the cytosol. Pantothenate synthase (EC 6.3.2.1), encoded by WP_026897280.1.
- ATP + (R)-Pantothenate => D-4'-Phosphopantothenate + ADP + H+ in the cytosol. Pantothenate kinase (EC 2.7.1.33), encoded by WP_026897720.1 or WP_026899402.1.
- D-4'-Phosphopantothenate + CTP + L-Cysteine => N-((R)-4-Phosphopantothenoyl)-L-cysteine + CMP + H+ + Diphosphate in the cytosol. Phosphopantothenate-cysteine ligase (EC 6.3.2.5), encoded by WP_026898854.1.
- N-((R)-4-Phosphopantothenoyl)-L-cysteine + H+ => CO2 + Pantetheine 4'-phosphate in the cytosol. Phosphopantothenoylcysteine decarboxylase (EC 4.1.1.36), encoded by WP_026898854.1.
- ATP + H+ + Pantetheine 4'-phosphate => Dephospho-CoA + Diphosphate in the cytosol. Pantetheine-phosphate adenylyltransferase (EC 2.7.7.3), encoded by WP_026899206.1.
- ATP + Dephospho-CoA => ADP + CoA + H+ in the cytosol. Dephospho-CoA kinase (EC 2.7.1.24), encoded by WP_026898748.1.
- L-Aspartate + Fumarate => H+ + Iminoaspartate + Succinate in the cytosol. L-aspartate oxidase (EC 1.5.99), no gene assigned.
- Dihydroxyacetone phosphate + Iminoaspartate => 2 H2O + Phosphate + Quinolinate in the cytosol. Quinolinate synthase (EC 2.5.1.72), encoded by WP_026897408.1.
- 2 H+ + 5-Phospho-alpha-D-ribose 1-diphosphate + Quinolinate => CO2 + Nicotinate D-ribonucleotide + Diphosphate in the cytosol. Nicotinate-nucleotide diphosphorylase (carboxylating) (EC 2.4.2.19), encoded by WP_026898660.1.
- L-Cysteine + Dethiobiotin => L-Alanine + Biotin + 2 H+ in the cytosol. Biotin synthase (ala-L producing), encoded by WP_026898538.1.
- Dethiobiotin + 2 Sulfur <=> Biotin + Hydrogen sulfide in the cytosol. Biotin synthase (EC 2.8.1.6), no gene assigned.
- S-Adenosyl-L-methionine + Dethiobiotin + Sulfur => Biotin + 5'-Deoxyadenosine + H+ + L-Methionine in the cytosol. Biotin synthase (EC 2.8.1.6), encoded by WP_026898538.1.
- D-Ribulose 5-phosphate => 3,4-dihydroxy-2-butanone 4-phosphate + Formate + H+ in the cytosol. 3,4-Dihydroxy-2-butanone-4-phosphate synthase (EC 4.1.99.12), encoded by WP_026898910.1.
- 4-(1-D-Ribitylamino)-5-aminouracil + 3,4-dihydroxy-2-butanone 4-phosphate => 6,7-Dimethyl-8-(1-D-ribityl)lumazine + 2 H2O + Phosphate in the cytosol. Riboflavin synthase (EC 2.5.1.78), encoded by WP_026896922.1.
- 2 6,7-Dimethyl-8-(1-D-ribityl)lumazine => 4-(1-D-Ribitylamino)-5-aminouracil + Riboflavin in the cytosol. Riboflavin synthase (EC 2.5.1.9), encoded by WP_026896922.1.
- H+ + NADPH + Riboflavin => NADP+ + Reduced riboflavin in the cytosol. Flavin reductase (EC 1.5.1.41), encoded by WP_026896892.1.
- H+ + NADH + Riboflavin => NAD+ + Reduced riboflavin in the cytosol. Flavin reductase (NAD) (EC 1.5.1.41), encoded by WP_026896892.1.
- ATP + Riboflavin => ADP + FMN + H+ in the cytosol. Riboflavin kinase (EC 2.7.1.26), encoded by WP_026896836.1.
- ATP + FMN + H+ => FAD + Diphosphate in the cytosol. FMN adenylyltransferase (EC 2.7.7.2), encoded by WP_026896836.1.
- FMN + H+ + NADH => Reduced FMN + NAD+ in the cytosol. FMN reductase (EC 1.5.1.42), encoded by WP_026896720.1.
- H+ + 1-hydroxy-2-methyl-2-(E)-butenyl 4-diphosphate + NADH => Dimethylallyl diphosphate + H2O + NAD+ in the cytosol. 1-hydroxy-2-methyl-2-(E)-butenyl 4-diphosphate reductase (dmpp) (EC 1.17.1.2), encoded by WP_026896845.1 or WP_036679122.1.
- Dimethylallyl diphosphate + Isopentenyl diphosphate => Geranyl diphosphate + Diphosphate in the cytosol. Dimethylallyltranstransferase (EC 2.5.1.1), encoded by WP_026896910.1 or WP_026898029.1.
- Geranyl diphosphate + Isopentenyl diphosphate => Farnesyl diphosphate + Diphosphate in the cytosol. Geranyltranstransferase (EC 2.5.1.10), encoded by WP_026896910.1 or WP_026898029.1.
- Farnesyl diphosphate + 5 Isopentenyl diphosphate => All-trans-Octaprenyl diphosphate + 5 Diphosphate in the cytosol. Octaprenyl pyrophosphate synthase (EC 2.5.1.90), encoded by WP_026896910.1.
- 1,4-Dihydroxy-2-naphthoate + H+ + All-trans-Octaprenyl diphosphate => 2-Demethylmenaquinol 8 + CO2 + Diphosphate in the cytosol. 1,4-dihydroxy-2-naphthoate octaprenyltransferase (EC 2.5.1.74), encoded by WP_026898118.1 and WP_026898605.1.
- 2-Demethylmenaquinol 8 + S-Adenosyl-L-methionine => S-Adenosyl-L-homocysteine + H+ + Menaquinol 8 in the cytosol. S-adenosylmethione:2-demthylmenaquinole methyltransferase (menaquinone 8) (EC 2.1.1.163), encoded by WP_026898056.1 or WP_026898608.1.
- Farnesyl diphosphate + 8 Isopentenyl diphosphate => 8 Diphosphate + Undecaprenyl diphosphate in the cytosol. Undecaprenyl diphosphate synthase (EC 2.5.1, 2.5.1.31, 2.5.1.), encoded by WP_026898616.1.
- D-Erythrose 4-phosphate + H2O + NAD+ <=> 4-Phospho-D-erythronate + 2 H+ + NADH in the cytosol. Erythrose 4-phosphate dehydrogenase (EC 1.2.1.72), encoded by WP_026899071.1.
- 4-Phospho-D-erythronate + NAD+ <=> H+ + NADH + 2-Oxo-3-hydroxy-4-phosphobutanoate in the cytosol. Erythronate 4-phosphate (4per) dehydrogenase (EC 1.1.1.290), encoded by WP_026896997.1.
- ATP + GDP => AMP + H+ + Guanosine 3',5'-bis(diphosphate) in the cytosol. GDP diphosphokinase (EC 2.7.6.5), encoded by WP_026898666.1.
- H2O + Guanosine 3',5'-bis(diphosphate) => GDP + Diphosphate in the cytosol. Guanosine-3',5'-bis(diphosphate) 3'-diphosphatase (EC 3.1.7.2), encoded by WP_026898680.1.
- Oxidized glutathione + H+ + NADPH <=> 2 Reduced glutathione + NADP+ in the cytosol. Glutathione oxidoreductase (EC 1.8.1.7), no gene assigned.
- Reduced glutathione + H2O => Cys-Gly + L-Glutamate in the periplasm. Glutathione hydralase (periplasmic) (EC 3.4.19, 3.4.19.13), encoded by WP_026897819.1.
- GTP + H2O => 2-Amino-4-hydroxy-6-(erythro-1,2,3-trihydroxypropyl)dihydropteridine triphosphate + Formate + H+ in the cytosol. GTP cyclohydrolase I (EC 3.5.4.16), encoded by WP_036678441.1.
- 2-Amino-4-hydroxy-6-(erythro-1,2,3-trihydroxypropyl)dihydropteridine triphosphate + H2O => Dihydroneopterin monophosphate + H+ + Diphosphate in the cytosol. Dihydroneopterin triphosphate pyrophosphatase (EC 3.6.1.67), encoded by WP_026897469.1 or WP_026898164.1 or WP_026899205.1.
- Dihydroneopterin monophosphate + H2O => Dihydroneopterin + Phosphate in the cytosol. Dihydroneopterin monophosphate dephosphorylase (EC 3.6.1.-), encoded by WP_026897469.1 or WP_026898164.1.
- Dihydroneopterin <=> 6-hydroxymethyl dihydropterin + Glycolaldehyde in the cytosol. Dihydroneopterin aldolase reversible (EC 4.1.2.25), encoded by WP_026898087.1.
- 6-hydroxymethyl dihydropterin + ATP => 6-hydroxymethyl-dihydropterin pyrophosphate + AMP + H+ in the cytosol. 6-hydroxymethyl-dihydropterin pyrophosphokinase (EC 2.7.6.3), encoded by WP_026897998.1.
- GTP + 3 H2O => 2,5-Diamino-6-(ribosylamino)-4-(3H)-pyrimidinone 5'-phosphate + Formate + 2 H+ + Diphosphate in the cytosol. GTP cyclohydrolase II (25drapp) (EC 3.5.4.25), encoded by WP_026898910.1.
- 2,5-Diamino-6-(ribosylamino)-4-(3H)-pyrimidinone 5'-phosphate + H+ + H2O => 5-Amino-6-(5'-phosphoribosylamino)uracil + Ammonium in the cytosol. Diaminohydroxyphosphoribosylaminopryrimidine deaminase (25drapp) (EC 3.5.4.26), encoded by WP_026898327.1.
- 5-Amino-6-(5'-phosphoribosylamino)uracil + H+ + NADPH => 5-Amino-6-(5'-phosphoribitylamino)uracil + NADP+ in the cytosol. 5-amino-6-(5-phosphoribosylamino)uracil reductase (EC 1.1.1.193), encoded by WP_026898327.1.
- 5-Amino-6-(5'-phosphoribitylamino)uracil + H2O => 4-(1-D-Ribitylamino)-5-aminouracil + Phosphate in the cytosol. Pyrimidine phosphatase (EC 3.1.3.-), no gene assigned.
- ATP + GTP => AMP + Guanosine 3'-diphosphate 5'-triphosphate + H+ in the cytosol. GTP diphosphokinase (EC 2.7.6.5), encoded by WP_026898666.1.
- Guanosine 3'-diphosphate 5'-triphosphate + H2O => GTP + Diphosphate in the cytosol. Guanosine 3'-diphosphate 5'-triphosphate 3'-diphosphatase (EC 3.1.7.2), encoded by WP_026898680.1.
- Guanosine 3'-diphosphate 5'-triphosphate + H2O => H+ + Phosphate + Guanosine 3',5'-bis(diphosphate) in the cytosol. Guanosine-5'-triphosphate,3'-diphosphate diphosphatase (EC 3.6.1.40), encoded by WP_026898463.1.
- H+ + 1-hydroxy-2-methyl-2-(E)-butenyl 4-diphosphate + NADH => H2O + Isopentenyl diphosphate + NAD+ in the cytosol. 1-hydroxy-2-methyl-2-(E)-butenyl 4-diphosphate reductase (ipdp) (EC 1.17.1.2), encoded by WP_026896845.1 or WP_036679122.1.
- H+ + Octanoyl-ACP (n-C8:0ACP) => Acyl carrier protein + Octanoate (protein bound) in the cytosol. Lipoyl(octanoyl) transferase, encoded by WP_026897131.1.
- [4Fe-4S] iron-sulfur cluster + 2 S-Adenosyl-L-methionine + H+ + NAD+ + Octanoate (protein bound) => [2Fe-2S] iron-sulfur cluster + 2 5'-Deoxyadenosine + 2 Fe2+ + Lipoate (protein bound) + 2 L-Methionine + NADH in the cytosol. Lipoate synthase, encoded by WP_026896926.1.
- [2Fe-2S] iron-sulfur cluster + S-Adenosyl-L-methionine + Dethiobiotin => [2Fe-1S] desulfurated iron-sulfur cluster + Biotin + 5'-Deoxyadenosine + H+ + L-Methionine in the cytosol. Biotin synthase, encoded by WP_026898538.1.
- [2Fe-1S] desulfurated iron-sulfur cluster + IscS with bound sulfur + IscU scaffold protein => 4 H+ + IscS sulfur acceptor protein + IscU with bound [2Fe-2S] cluster in the cytosol. ISC [2Fe-2S] regeneration, encoded by WP_026899324.1 and WP_026899325.1.
- L-Cysteine + IscS sulfur acceptor protein => L-Alanine + IscS with bound sulfur in the cytosol. ISC Cysteine desulfuration, encoded by WP_026898755.1 or WP_026899325.1.
- FADH2 + 2 Fe2+ + 2 IscS with bound sulfur + IscU with bound [2Fe-2S] cluster => FAD + 6 H+ + 2 IscS sulfur acceptor protein + IscU with two bound [2Fe-2S] clusters in the cytosol. ISC [2Fe-2S] Synthesis II, no gene assigned.
- FADH2 + 2 H+ + IscU with two bound [2Fe-2S] clusters => FAD + IscU with bound [4Fe-4S] cluster in the cytosol. ISC [4Fe-4S] Reduction, encoded by WP_026899324.1.
- 4 H+ + IscU with bound [4Fe-4S] cluster => [4Fe-4S] iron-sulfur cluster + IscU scaffold protein in the cytosol. ISC [4Fe-4S] Transfer, encoded by WP_026899323.1 and WP_026899324.1.
- 2 [4Fe-4S] iron-sulfur cluster + 2 H+ + Hydrogen peroxide => 2 [3Fe-4S] damaged iron-sulfur cluster + 2 Fe3+ + 2 H2O in the cytosol. Iron-sulfur cluster damage (peroxide, spontaneous), spontaneous (no gene).
- [3Fe-4S] damaged iron-sulfur cluster + Fe2+ => [4Fe-4S] iron-sulfur cluster in the cytosol. Iron-sulfur cluster repair, encoded by WP_051189738.1.
- 4 H+ + IscU with bound [2Fe-2S] cluster => [2Fe-2S] iron-sulfur cluster + IscU scaffold protein in the cytosol. ISC [2Fe-2S] Transfer, encoded by WP_026899323.1 and WP_026899324.1.
- 3-Methyl-2-oxobutanoate + H2O + 5,10-Methylenetetrahydrofolate => 2-Dehydropantoate + 5,6,7,8-Tetrahydrofolate in the cytosol. 3-methyl-2-oxobutanoate hydroxymethyltransferase (EC 2.1.2.11), encoded by WP_026897954.1.
- 2-Dehydropantoate + H+ + NADPH => NADP+ + (R)-Pantoate in the cytosol. 2-dehydropantoate 2-reductase (EC 1.1.1.169), encoded by WP_026899415.1.
- H2O + NAD+ => AMP + 2 H+ + NMN in the cytosol. NAD diphosphatase (EC 3.6.1.9), encoded by WP_026899046.1.
- ATP + H+ + NMN => NAD+ + Diphosphate in the cytosol. Nicotinamide-nucleotide adenylyltransferase (EC 2.7.7.18), encoded by WP_026897294.1 or WP_026897572.1.
- ATP + NAD+ => ADP + H+ + NADP+ in the cytosol. NAD kinase (EC 2.7.1.23), encoded by WP_026898614.1.
- ATP + Deamino-NAD+ + Ammonium => AMP + H+ + NAD+ + Diphosphate in the cytosol. NAD synthase (nh3) (EC 6.3.1.5), encoded by WP_026897785.1.
- ATP + Pyridoxal => ADP + H+ + Pyridoxal 5'-phosphate in the cytosol. Pyridoxal kinase (EC 2.7.1.35), no gene assigned.
- ATP + N Ribosylnicotinamide C11H15N2O5 => ADP + H+ + NMN in the cytosol. Ribosylnicotinamide kinase (EC 2.7.1.22), encoded by WP_026897294.1.
- ATP + Thiamin => ADP + H+ + Thiamin monophosphate in the cytosol. Thiamine kinase (EC 2.7.1.89), no gene assigned.
- ATP + Thiamin monophosphate => ADP + Thiamine diphosphate in the cytosol. Thiamine-phosphate kinase (EC 2.7.4.16), encoded by WP_026897409.1.